ecModel_batch (Yeast-Species-GEMs, ec_Saccharomyces_cerevisiae_GEM): Biosynthesis of secondary metabolites (part 9 of 9)
Organism: Saccharomyces cerevisiae S288C
1381 reactions and 311 genes.

reaction | equation | compartment | EC | gene rule | PMID
r_3316No1: PC phospholipase A2 (1-16:0, 2-16:1), lipid particle (No1) | 2.2584e-05 prot_P36165 [cytoplasm] + pmet_r_3316 [lipid particle] => H+ [lipid particle] + palmitoleate [lipid particle] + 1-acylglycerophosphocholine (16:0) [lipid particle] | several | - | TGL4 [YKR089C] | -
r_3316No2: PC phospholipase A2 (1-16:0, 2-16:1), lipid particle (No2) | 2.2584e-05 prot_Q12043 [cytoplasm] + pmet_r_3316 [lipid particle] => H+ [lipid particle] + palmitoleate [lipid particle] + 1-acylglycerophosphocholine (16:0) [lipid particle] | several | - | TGL5 [YOR081C] | -
arm_r_3317: PC phospholipase A2 (1-16:1, 2-16:1), lipid particle (arm) | H2O + phosphatidylcholine (1-16:1, 2-16:1) => pmet_r_3317 | lipid particle | - | TGL4 [YKR089C] or TGL5 [YOR081C] | -
r_3317No1: PC phospholipase A2 (1-16:1, 2-16:1), lipid particle (No1) | 2.2584e-05 prot_P36165 [cytoplasm] + pmet_r_3317 [lipid particle] => H+ [lipid particle] + palmitoleate [lipid particle] + 1-acylglycerophosphocholine (16:1) [lipid particle] | several | - | TGL4 [YKR089C] | -
r_3317No2: PC phospholipase A2 (1-16:1, 2-16:1), lipid particle (No2) | 2.2584e-05 prot_Q12043 [cytoplasm] + pmet_r_3317 [lipid particle] => H+ [lipid particle] + palmitoleate [lipid particle] + 1-acylglycerophosphocholine (16:1) [lipid particle] | several | - | TGL5 [YOR081C] | -
arm_r_3318: PC phospholipase A2 (1-18:0, 2-16:1), lipid particle (arm) | H2O + phosphatidylcholine (1-18:0, 2-16:1) => pmet_r_3318 | lipid particle | - | TGL4 [YKR089C] or TGL5 [YOR081C] | -
r_3318No1: PC phospholipase A2 (1-18:0, 2-16:1), lipid particle (No1) | 2.2584e-05 prot_P36165 [cytoplasm] + pmet_r_3318 [lipid particle] => H+ [lipid particle] + palmitoleate [lipid particle] + 1-acylglycerophosphocholine (18:0) [lipid particle] | several | - | TGL4 [YKR089C] | -
r_3318No2: PC phospholipase A2 (1-18:0, 2-16:1), lipid particle (No2) | 2.2584e-05 prot_Q12043 [cytoplasm] + pmet_r_3318 [lipid particle] => H+ [lipid particle] + palmitoleate [lipid particle] + 1-acylglycerophosphocholine (18:0) [lipid particle] | several | - | TGL5 [YOR081C] | -
arm_r_3319: PC phospholipase A2 (1-18:1, 2-16:1), lipid particle (arm) | H2O + phosphatidylcholine (1-18:1, 2-16:1) => pmet_r_3319 | lipid particle | - | TGL4 [YKR089C] or TGL5 [YOR081C] | -
r_3319No1: PC phospholipase A2 (1-18:1, 2-16:1), lipid particle (No1) | 2.2584e-05 prot_P36165 [cytoplasm] + pmet_r_3319 [lipid particle] => H+ [lipid particle] + palmitoleate [lipid particle] + 1-acylglycerophosphocholine (18:1) [lipid particle] | several | - | TGL4 [YKR089C] | -
r_3319No2: PC phospholipase A2 (1-18:1, 2-16:1), lipid particle (No2) | 2.2584e-05 prot_Q12043 [cytoplasm] + pmet_r_3319 [lipid particle] => H+ [lipid particle] + palmitoleate [lipid particle] + 1-acylglycerophosphocholine (18:1) [lipid particle] | several | - | TGL5 [YOR081C] | -
arm_r_3320: PC phospholipase A2 (1-16:0, 2-18:1), lipid particle (arm) | H2O + phosphatidylcholine (1-16:0, 2-18:1) => pmet_r_3320 | lipid particle | - | TGL4 [YKR089C] or TGL5 [YOR081C] | -
r_3320No1: PC phospholipase A2 (1-16:0, 2-18:1), lipid particle (No1) | 2.2584e-05 prot_P36165 [cytoplasm] + pmet_r_3320 [lipid particle] => H+ [lipid particle] + oleate [lipid particle] + 1-acylglycerophosphocholine (16:0) [lipid particle] | several | - | TGL4 [YKR089C] | -
r_3320No2: PC phospholipase A2 (1-16:0, 2-18:1), lipid particle (No2) | 2.2584e-05 prot_Q12043 [cytoplasm] + pmet_r_3320 [lipid particle] => H+ [lipid particle] + oleate [lipid particle] + 1-acylglycerophosphocholine (16:0) [lipid particle] | several | - | TGL5 [YOR081C] | -
arm_r_3321: PC phospholipase A2 (1-16:1, 2-18:1), lipid particle (arm) | H2O + phosphatidylcholine (1-16:1, 2-18:1) => pmet_r_3321 | lipid particle | - | TGL4 [YKR089C] or TGL5 [YOR081C] | -
r_3321No1: PC phospholipase A2 (1-16:1, 2-18:1), lipid particle (No1) | 2.2584e-05 prot_P36165 [cytoplasm] + pmet_r_3321 [lipid particle] => H+ [lipid particle] + oleate [lipid particle] + 1-acylglycerophosphocholine (16:1) [lipid particle] | several | - | TGL4 [YKR089C] | -
r_3321No2: PC phospholipase A2 (1-16:1, 2-18:1), lipid particle (No2) | 2.2584e-05 prot_Q12043 [cytoplasm] + pmet_r_3321 [lipid particle] => H+ [lipid particle] + oleate [lipid particle] + 1-acylglycerophosphocholine (16:1) [lipid particle] | several | - | TGL5 [YOR081C] | -
arm_r_3322: PC phospholipase A2 (1-18:0, 2-18:1), lipid particle (arm) | H2O + phosphatidylcholine (1-18:0, 2-18:1) => pmet_r_3322 | lipid particle | - | TGL4 [YKR089C] or TGL5 [YOR081C] | -
r_3322No1: PC phospholipase A2 (1-18:0, 2-18:1), lipid particle (No1) | 2.2584e-05 prot_P36165 [cytoplasm] + pmet_r_3322 [lipid particle] => H+ [lipid particle] + oleate [lipid particle] + 1-acylglycerophosphocholine (18:0) [lipid particle] | several | - | TGL4 [YKR089C] | -
r_3322No2: PC phospholipase A2 (1-18:0, 2-18:1), lipid particle (No2) | 2.2584e-05 prot_Q12043 [cytoplasm] + pmet_r_3322 [lipid particle] => H+ [lipid particle] + oleate [lipid particle] + 1-acylglycerophosphocholine (18:0) [lipid particle] | several | - | TGL5 [YOR081C] | -
arm_r_3323: PC phospholipase A2 (1-18:1, 2-18:1), lipid particle (arm) | H2O + phosphatidylcholine (1-18:1, 2-18:1) => pmet_r_3323 | lipid particle | - | TGL4 [YKR089C] or TGL5 [YOR081C] | -
r_3323No1: PC phospholipase A2 (1-18:1, 2-18:1), lipid particle (No1) | 2.2584e-05 prot_P36165 [cytoplasm] + pmet_r_3323 [lipid particle] => H+ [lipid particle] + oleate [lipid particle] + 1-acylglycerophosphocholine (18:1) [lipid particle] | several | - | TGL4 [YKR089C] | -
r_3323No2: PC phospholipase A2 (1-18:1, 2-18:1), lipid particle (No2) | 2.2584e-05 prot_Q12043 [cytoplasm] + pmet_r_3323 [lipid particle] => H+ [lipid particle] + oleate [lipid particle] + 1-acylglycerophosphocholine (18:1) [lipid particle] | several | - | TGL5 [YOR081C] | -
arm_r_3324: PE phospholipase A2 (1-16:0, 2-16:1), lipid particle (arm) | H2O + phosphatidylethanolamine (1-16:0, 2-16:1) => pmet_r_3324 | lipid particle | - | TGL4 [YKR089C] or TGL5 [YOR081C] | -
r_3324No1: PE phospholipase A2 (1-16:0, 2-16:1), lipid particle (No1) | 2.2584e-05 prot_P36165 [cytoplasm] + pmet_r_3324 [lipid particle] => H+ [lipid particle] + palmitoleate [lipid particle] + 1-acylglycerophosphoethanolamine (16:0) [lipid particle] | several | - | TGL4 [YKR089C] | -
r_3324No2: PE phospholipase A2 (1-16:0, 2-16:1), lipid particle (No2) | 2.2584e-05 prot_Q12043 [cytoplasm] + pmet_r_3324 [lipid particle] => H+ [lipid particle] + palmitoleate [lipid particle] + 1-acylglycerophosphoethanolamine (16:0) [lipid particle] | several | - | TGL5 [YOR081C] | -
arm_r_3325: PE phospholipase A2 (1-16:1, 2-16:1), lipid particle (arm) | H2O + phosphatidylethanolamine (1-16:1, 2-16:1) => pmet_r_3325 | lipid particle | - | TGL4 [YKR089C] or TGL5 [YOR081C] | -
r_3325No1: PE phospholipase A2 (1-16:1, 2-16:1), lipid particle (No1) | 2.2584e-05 prot_P36165 [cytoplasm] + pmet_r_3325 [lipid particle] => H+ [lipid particle] + palmitoleate [lipid particle] + 1-acylglycerophosphoethanolamine (16:1) [lipid particle] | several | - | TGL4 [YKR089C] | -
r_3325No2: PE phospholipase A2 (1-16:1, 2-16:1), lipid particle (No2) | 2.2584e-05 prot_Q12043 [cytoplasm] + pmet_r_3325 [lipid particle] => H+ [lipid particle] + palmitoleate [lipid particle] + 1-acylglycerophosphoethanolamine (16:1) [lipid particle] | several | - | TGL5 [YOR081C] | -
arm_r_3326: PE phospholipase A2 (1-18:0, 2-16:1), lipid particle (arm) | H2O + phosphatidylethanolamine (1-18:0, 2-16:1) => pmet_r_3326 | lipid particle | - | TGL4 [YKR089C] or TGL5 [YOR081C] | -
r_3326No1: PE phospholipase A2 (1-18:0, 2-16:1), lipid particle (No1) | 2.2584e-05 prot_P36165 [cytoplasm] + pmet_r_3326 [lipid particle] => H+ [lipid particle] + palmitoleate [lipid particle] + 1-acylglycerophosphoethanolamine (18:0) [lipid particle] | several | - | TGL4 [YKR089C] | -
r_3326No2: PE phospholipase A2 (1-18:0, 2-16:1), lipid particle (No2) | 2.2584e-05 prot_Q12043 [cytoplasm] + pmet_r_3326 [lipid particle] => H+ [lipid particle] + palmitoleate [lipid particle] + 1-acylglycerophosphoethanolamine (18:0) [lipid particle] | several | - | TGL5 [YOR081C] | -
arm_r_3327: PE phospholipase A2 (1-18:1, 2-16:1), lipid particle (arm) | H2O + phosphatidylethanolamine (1-18:1, 2-16:1) => pmet_r_3327 | lipid particle | - | TGL4 [YKR089C] or TGL5 [YOR081C] | -
r_3327No1: PE phospholipase A2 (1-18:1, 2-16:1), lipid particle (No1) | 2.2584e-05 prot_P36165 [cytoplasm] + pmet_r_3327 [lipid particle] => H+ [lipid particle] + palmitoleate [lipid particle] + 1-acylglycerophosphoethanolamine (18:1) [lipid particle] | several | - | TGL4 [YKR089C] | -
r_3327No2: PE phospholipase A2 (1-18:1, 2-16:1), lipid particle (No2) | 2.2584e-05 prot_Q12043 [cytoplasm] + pmet_r_3327 [lipid particle] => H+ [lipid particle] + palmitoleate [lipid particle] + 1-acylglycerophosphoethanolamine (18:1) [lipid particle] | several | - | TGL5 [YOR081C] | -
arm_r_3328: PE phospholipase A2 (1-16:0, 2-18:1), lipid particle (arm) | H2O + phosphatidylethanolamine (1-16:0, 2-18:1) => pmet_r_3328 | lipid particle | - | TGL4 [YKR089C] or TGL5 [YOR081C] | -
r_3328No1: PE phospholipase A2 (1-16:0, 2-18:1), lipid particle (No1) | 2.2584e-05 prot_P36165 [cytoplasm] + pmet_r_3328 [lipid particle] => H+ [lipid particle] + oleate [lipid particle] + 1-acylglycerophosphoethanolamine (16:0) [lipid particle] | several | - | TGL4 [YKR089C] | -
r_3328No2: PE phospholipase A2 (1-16:0, 2-18:1), lipid particle (No2) | 2.2584e-05 prot_Q12043 [cytoplasm] + pmet_r_3328 [lipid particle] => H+ [lipid particle] + oleate [lipid particle] + 1-acylglycerophosphoethanolamine (16:0) [lipid particle] | several | - | TGL5 [YOR081C] | -
arm_r_3329: PE phospholipase A2 (1-16:1, 2-18:1), lipid particle (arm) | H2O + phosphatidylethanolamine (1-16:1, 2-18:1) => pmet_r_3329 | lipid particle | - | TGL4 [YKR089C] or TGL5 [YOR081C] | -
r_3329No1: PE phospholipase A2 (1-16:1, 2-18:1), lipid particle (No1) | 2.2584e-05 prot_P36165 [cytoplasm] + pmet_r_3329 [lipid particle] => H+ [lipid particle] + oleate [lipid particle] + 1-acylglycerophosphoethanolamine (16:1) [lipid particle] | several | - | TGL4 [YKR089C] | -
r_3329No2: PE phospholipase A2 (1-16:1, 2-18:1), lipid particle (No2) | 2.2584e-05 prot_Q12043 [cytoplasm] + pmet_r_3329 [lipid particle] => H+ [lipid particle] + oleate [lipid particle] + 1-acylglycerophosphoethanolamine (16:1) [lipid particle] | several | - | TGL5 [YOR081C] | -
arm_r_3330: PE phospholipase A2 (1-18:0, 2-18:1), lipid particle (arm) | H2O + phosphatidylethanolamine (1-18:0, 2-18:1) => pmet_r_3330 | lipid particle | - | TGL4 [YKR089C] or TGL5 [YOR081C] | -
r_3330No1: PE phospholipase A2 (1-18:0, 2-18:1), lipid particle (No1) | 2.2584e-05 prot_P36165 [cytoplasm] + pmet_r_3330 [lipid particle] => H+ [lipid particle] + oleate [lipid particle] + 1-acylglycerophosphoethanolamine (18:0) [lipid particle] | several | - | TGL4 [YKR089C] | -
r_3330No2: PE phospholipase A2 (1-18:0, 2-18:1), lipid particle (No2) | 2.2584e-05 prot_Q12043 [cytoplasm] + pmet_r_3330 [lipid particle] => H+ [lipid particle] + oleate [lipid particle] + 1-acylglycerophosphoethanolamine (18:0) [lipid particle] | several | - | TGL5 [YOR081C] | -
arm_r_3331: PE phospholipase A2 (1-18:1, 2-18:1), lipid particle (arm) | H2O + phosphatidylethanolamine (1-18:1, 2-18:1) => pmet_r_3331 | lipid particle | - | TGL4 [YKR089C] or TGL5 [YOR081C] | -
r_3331No1: PE phospholipase A2 (1-18:1, 2-18:1), lipid particle (No1) | 2.2584e-05 prot_P36165 [cytoplasm] + pmet_r_3331 [lipid particle] => H+ [lipid particle] + oleate [lipid particle] + 1-acylglycerophosphoethanolamine (18:1) [lipid particle] | several | - | TGL4 [YKR089C] | -
r_3331No2: PE phospholipase A2 (1-18:1, 2-18:1), lipid particle (No2) | 2.2584e-05 prot_Q12043 [cytoplasm] + pmet_r_3331 [lipid particle] => H+ [lipid particle] + oleate [lipid particle] + 1-acylglycerophosphoethanolamine (18:1) [lipid particle] | several | - | TGL5 [YOR081C] | -
r_0150_REVNo1: adenylate kinase (GTP) (reversible) (No1) | ADP [mitochondrion] + GDP [mitochondrion] + 2.3742e-06 prot_P26364 [cytoplasm] => AMP [mitochondrion] + GTP [mitochondrion] | several | - | ADK2 [YER170W] | -
arm_r_0281: cis-prenyltransferase step 01 (arm) | farnesyl diphosphate + isopentenyl diphosphate => pmet_r_0281 | lipid particle | - | RER2 [YBR002C] or SRT1 [YMR101C] | -
r_0281No1: cis-prenyltransferase step 01 (No1) | pmet_r_0281 [lipid particle] + 8.4175e-05 prot_P35196 [cytoplasm] => diphosphate [lipid particle] + geranylgeranyl diphosphate [lipid particle] | several | - | RER2 [YBR002C] | -
arm_r_0282: cis-prenyltransferase step 02 (arm) | geranylgeranyl diphosphate + isopentenyl diphosphate => pmet_r_0282 | lipid particle | - | RER2 [YBR002C] or SRT1 [YMR101C] | -
r_0282No1: cis-prenyltransferase step 02 (No1) | 0.00081699 prot_P35196 [cytoplasm] + pmet_r_0282 [lipid particle] => diphosphate [lipid particle] + pentaprenyl diphosphate [lipid particle] | several | - | RER2 [YBR002C] | -
arm_r_0283: cis-prenyltransferase step 03 (arm) | isopentenyl diphosphate + pentaprenyl diphosphate => pmet_r_0283 | lipid particle | - | RER2 [YBR002C] or SRT1 [YMR101C] | -
r_0283No1: cis-prenyltransferase step 03 (No1) | 0.0075075 prot_P35196 [cytoplasm] + pmet_r_0283 [lipid particle] => diphosphate [lipid particle] + hexaprenyl diphosphate [lipid particle] | several | - | RER2 [YBR002C] | -
arm_r_0284: cis-prenyltransferase step 04 (arm) | hexaprenyl diphosphate + isopentenyl diphosphate => pmet_r_0284 | lipid particle | - | RER2 [YBR002C] or SRT1 [YMR101C] | -
r_0284No1: cis-prenyltransferase step 04 (No1) | 0.0075075 prot_P35196 [cytoplasm] + pmet_r_0284 [lipid particle] => diphosphate [lipid particle] + heptaprenyl diphosphate [lipid particle] | several | - | RER2 [YBR002C] | -
arm_r_0285: cis-prenyltransferase step 05 (arm) | heptaprenyl diphosphate + isopentenyl diphosphate => pmet_r_0285 | lipid particle | - | RER2 [YBR002C] or SRT1 [YMR101C] | -
r_0285No1: cis-prenyltransferase step 05 (No1) | 0.0075075 prot_P35196 [cytoplasm] + pmet_r_0285 [lipid particle] => diphosphate [lipid particle] + octaprenyl diphosphate [lipid particle] | several | - | RER2 [YBR002C] | -
arm_r_0286: cis-prenyltransferase step 06 (arm) | isopentenyl diphosphate + octaprenyl diphosphate => pmet_r_0286 | lipid particle | - | RER2 [YBR002C] or SRT1 [YMR101C] | -
r_0286No1: cis-prenyltransferase step 06 (No1) | 0.0075075 prot_P35196 [cytoplasm] + pmet_r_0286 [lipid particle] => diphosphate [lipid particle] + nonaprenyl diphosphate [lipid particle] | several | - | RER2 [YBR002C] | -
arm_r_0287: cis-prenyltransferase step 07 (arm) | isopentenyl diphosphate + nonaprenyl diphosphate => pmet_r_0287 | lipid particle | - | RER2 [YBR002C] or SRT1 [YMR101C] | -
r_0287No1: cis-prenyltransferase step 07 (No1) | 0.0075075 prot_P35196 [cytoplasm] + pmet_r_0287 [lipid particle] => decaprenyl diphosphate [lipid particle] + diphosphate [lipid particle] | several | - | RER2 [YBR002C] | -
arm_r_0288: cis-prenyltransferase step 08 (arm) | decaprenyl diphosphate + isopentenyl diphosphate => pmet_r_0288 | lipid particle | - | RER2 [YBR002C] or SRT1 [YMR101C] | -
r_0288No1: cis-prenyltransferase step 08 (No1) | 0.0075075 prot_P35196 [cytoplasm] + pmet_r_0288 [lipid particle] => diphosphate [lipid particle] + undecaprenyl diphosphate [lipid particle] | several | - | RER2 [YBR002C] | -
arm_r_0289: cis-prenyltransferase step 09 (arm) | isopentenyl diphosphate + undecaprenyl diphosphate => pmet_r_0289 | lipid particle | - | RER2 [YBR002C] or SRT1 [YMR101C] | -
r_0289No1: cis-prenyltransferase step 09 (No1) | 0.0075075 prot_P35196 [cytoplasm] + pmet_r_0289 [lipid particle] => diphosphate [lipid particle] + dodecaprenyl diphosphate [lipid particle] | several | - | RER2 [YBR002C] | -
arm_r_0290: cis-prenyltransferase step 10 (arm) | dodecaprenyl diphosphate + isopentenyl diphosphate => pmet_r_0290 | lipid particle | - | RER2 [YBR002C] or SRT1 [YMR101C] | -
r_0290No1: cis-prenyltransferase step 10 (No1) | 0.0075075 prot_P35196 [cytoplasm] + pmet_r_0290 [lipid particle] => diphosphate [lipid particle] + tridecaprenyl diphosphate [lipid particle] | several | - | RER2 [YBR002C] | -
arm_r_0291: cis-prenyltransferase step 11 (arm) | isopentenyl diphosphate + tridecaprenyl diphosphate => pmet_r_0291 | lipid particle | - | RER2 [YBR002C] or SRT1 [YMR101C] | -
r_0291No1: cis-prenyltransferase step 11 (No1) | 0.0075075 prot_P35196 [cytoplasm] + pmet_r_0291 [lipid particle] => diphosphate [lipid particle] + tetradecaprenyl diphosphate [lipid particle] | several | - | RER2 [YBR002C] | -
arm_r_0292: cis-prenyltransferase step 12 (arm) | isopentenyl diphosphate + tetradecaprenyl diphosphate => pmet_r_0292 | lipid particle | - | RER2 [YBR002C] or SRT1 [YMR101C] | -
r_0292No1: cis-prenyltransferase step 12 (No1) | 0.0075075 prot_P35196 [cytoplasm] + pmet_r_0292 [lipid particle] => diphosphate [lipid particle] + pentadecaprenyl diphosphate [lipid particle] | several | - | RER2 [YBR002C] | -
arm_r_0293: cis-prenyltransferase step 13 (arm) | isopentenyl diphosphate + pentadecaprenyl diphosphate => pmet_r_0293 | lipid particle | - | RER2 [YBR002C] or SRT1 [YMR101C] | -
r_0293No1: cis-prenyltransferase step 13 (No1) | 0.0075075 prot_P35196 [cytoplasm] + pmet_r_0293 [lipid particle] => diphosphate [lipid particle] + hexadecaprenyl diphosphate [lipid particle] | several | - | RER2 [YBR002C] | -
arm_r_0294: cis-prenyltransferase step 14 (arm) | hexadecaprenyl diphosphate + isopentenyl diphosphate => pmet_r_0294 | lipid particle | - | RER2 [YBR002C] or SRT1 [YMR101C] | -
r_0294No1: cis-prenyltransferase step 14 (No1) | 0.0075075 prot_P35196 [cytoplasm] + pmet_r_0294 [lipid particle] => diphosphate [lipid particle] + heptadecaprenyl diphosphate [lipid particle] | several | - | RER2 [YBR002C] | -
arm_r_0295: cis-prenyltransferase step 15 (arm) | heptadecaprenyl diphosphate + isopentenyl diphosphate => pmet_r_0295 | lipid particle | - | RER2 [YBR002C] or SRT1 [YMR101C] | -
r_0295No1: cis-prenyltransferase step 15 (No1) | 0.0075075 prot_P35196 [cytoplasm] + pmet_r_0295 [lipid particle] => diphosphate [lipid particle] + octadecaprenyl diphosphate [lipid particle] | several | - | RER2 [YBR002C] | -
arm_r_0296: cis-prenyltransferase step 16 (arm) | isopentenyl diphosphate + octadecaprenyl diphosphate => pmet_r_0296 | lipid particle | - | RER2 [YBR002C] or SRT1 [YMR101C] | -
r_0296No1: cis-prenyltransferase step 16 (No1) | 0.0075075 prot_P35196 [cytoplasm] + pmet_r_0296 [lipid particle] => diphosphate [lipid particle] + nonadecaprenyl diphosphate [lipid particle] | several | - | RER2 [YBR002C] | -
arm_r_0297: cis-prenyltransferase step 17 (arm) | isopentenyl diphosphate + nonadecaprenyl diphosphate => pmet_r_0297 | lipid particle | - | RER2 [YBR002C] or SRT1 [YMR101C] | -
r_0297No1: cis-prenyltransferase step 17 (No1) | 0.0075075 prot_P35196 [cytoplasm] + pmet_r_0297 [lipid particle] => diphosphate [lipid particle] + icosaprenyl diphosphate [lipid particle] | several | - | RER2 [YBR002C] | -
arm_r_0298: cis-prenyltransferase step 18 (arm) | icosaprenyl diphosphate + isopentenyl diphosphate => pmet_r_0298 | lipid particle | - | RER2 [YBR002C] or SRT1 [YMR101C] | -
r_0298No1: cis-prenyltransferase step 18 (No1) | 0.0075075 prot_P35196 [cytoplasm] + pmet_r_0298 [lipid particle] => diphosphate [lipid particle] + henicosaprenyl diphosphate [lipid particle] | several | - | RER2 [YBR002C] | -
arm_r_0299: cis-prenyltransferase step 19 (arm) | henicosaprenyl diphosphate + isopentenyl diphosphate => pmet_r_0299 | lipid particle | - | RER2 [YBR002C] or SRT1 [YMR101C] | -
r_0299No1: cis-prenyltransferase step 19 (No1) | 0.0075075 prot_P35196 [cytoplasm] + pmet_r_0299 [lipid particle] => diphosphate [lipid particle] + docosaprenyl diphosphate [lipid particle] | several | - | RER2 [YBR002C] | -
r_0299No2: cis-prenyltransferase step 19 (No2) | 0.0075075 prot_Q03175 [cytoplasm] + pmet_r_0299 [lipid particle] => diphosphate [lipid particle] + docosaprenyl diphosphate [lipid particle] | several | - | SRT1 [YMR101C] | -
r_0298No2: cis-prenyltransferase step 18 (No2) | 0.0075075 prot_Q03175 [cytoplasm] + pmet_r_0298 [lipid particle] => diphosphate [lipid particle] + henicosaprenyl diphosphate [lipid particle] | several | - | SRT1 [YMR101C] | -
r_0297No2: cis-prenyltransferase step 17 (No2) | 0.0075075 prot_Q03175 [cytoplasm] + pmet_r_0297 [lipid particle] => diphosphate [lipid particle] + icosaprenyl diphosphate [lipid particle] | several | - | SRT1 [YMR101C] | -
r_0296No2: cis-prenyltransferase step 16 (No2) | 0.0075075 prot_Q03175 [cytoplasm] + pmet_r_0296 [lipid particle] => diphosphate [lipid particle] + nonadecaprenyl diphosphate [lipid particle] | several | - | SRT1 [YMR101C] | -
arm_r_0295_REV: cis-prenyltransferase step 15 (reversible) (arm) | diphosphate + octadecaprenyl diphosphate => pmet_r_0295_REV | lipid particle | - | RER2 [YBR002C] or SRT1 [YMR101C] | -
r_0295_REVNo1: cis-prenyltransferase step 15 (reversible) (No1) | 8.4175e-05 prot_P35196 [cytoplasm] + pmet_r_0295_REV [lipid particle] => heptadecaprenyl diphosphate [lipid particle] + isopentenyl diphosphate [lipid particle] | several | - | RER2 [YBR002C] | -
arm_r_0294_REV: cis-prenyltransferase step 14 (reversible) (arm) | diphosphate + heptadecaprenyl diphosphate => pmet_r_0294_REV | lipid particle | - | RER2 [YBR002C] or SRT1 [YMR101C] | -
r_0294_REVNo1: cis-prenyltransferase step 14 (reversible) (No1) | 8.4175e-05 prot_P35196 [cytoplasm] + pmet_r_0294_REV [lipid particle] => hexadecaprenyl diphosphate [lipid particle] + isopentenyl diphosphate [lipid particle] | several | - | RER2 [YBR002C] | -
r_0294_REVNo2: cis-prenyltransferase step 14 (reversible) (No2) | 8.4175e-05 prot_Q03175 [cytoplasm] + pmet_r_0294_REV [lipid particle] => hexadecaprenyl diphosphate [lipid particle] + isopentenyl diphosphate [lipid particle] | several | - | SRT1 [YMR101C] | -
r_0295_REVNo2: cis-prenyltransferase step 15 (reversible) (No2) | 8.4175e-05 prot_Q03175 [cytoplasm] + pmet_r_0295_REV [lipid particle] => heptadecaprenyl diphosphate [lipid particle] + isopentenyl diphosphate [lipid particle] | several | - | SRT1 [YMR101C] | -
r_0295No2: cis-prenyltransferase step 15 (No2) | 0.0075075 prot_Q03175 [cytoplasm] + pmet_r_0295 [lipid particle] => diphosphate [lipid particle] + octadecaprenyl diphosphate [lipid particle] | several | - | SRT1 [YMR101C] | -
r_0294No2: cis-prenyltransferase step 14 (No2) | 0.0075075 prot_Q03175 [cytoplasm] + pmet_r_0294 [lipid particle] => diphosphate [lipid particle] + heptadecaprenyl diphosphate [lipid particle] | several | - | SRT1 [YMR101C] | -
r_0293No2: cis-prenyltransferase step 13 (No2) | 0.0075075 prot_Q03175 [cytoplasm] + pmet_r_0293 [lipid particle] => diphosphate [lipid particle] + hexadecaprenyl diphosphate [lipid particle] | several | - | SRT1 [YMR101C] | -
r_0292No2: cis-prenyltransferase step 12 (No2) | 0.0075075 prot_Q03175 [cytoplasm] + pmet_r_0292 [lipid particle] => diphosphate [lipid particle] + pentadecaprenyl diphosphate [lipid particle] | several | - | SRT1 [YMR101C] | -
r_0291No2: cis-prenyltransferase step 11 (No2) | 0.0075075 prot_Q03175 [cytoplasm] + pmet_r_0291 [lipid particle] => diphosphate [lipid particle] + tetradecaprenyl diphosphate [lipid particle] | several | - | SRT1 [YMR101C] | -
r_0290No2: cis-prenyltransferase step 10 (No2) | 0.0075075 prot_Q03175 [cytoplasm] + pmet_r_0290 [lipid particle] => diphosphate [lipid particle] + tridecaprenyl diphosphate [lipid particle] | several | - | SRT1 [YMR101C] | -
r_0289No2: cis-prenyltransferase step 09 (No2) | 0.0075075 prot_Q03175 [cytoplasm] + pmet_r_0289 [lipid particle] => diphosphate [lipid particle] + dodecaprenyl diphosphate [lipid particle] | several | - | SRT1 [YMR101C] | -
r_0288No2: cis-prenyltransferase step 08 (No2) | 0.0075075 prot_Q03175 [cytoplasm] + pmet_r_0288 [lipid particle] => diphosphate [lipid particle] + undecaprenyl diphosphate [lipid particle] | several | - | SRT1 [YMR101C] | -
r_0287No2: cis-prenyltransferase step 07 (No2) | 0.0075075 prot_Q03175 [cytoplasm] + pmet_r_0287 [lipid particle] => decaprenyl diphosphate [lipid particle] + diphosphate [lipid particle] | several | - | SRT1 [YMR101C] | -
r_0286No2: cis-prenyltransferase step 06 (No2) | 0.0075075 prot_Q03175 [cytoplasm] + pmet_r_0286 [lipid particle] => diphosphate [lipid particle] + nonaprenyl diphosphate [lipid particle] | several | - | SRT1 [YMR101C] | -
r_0285No2: cis-prenyltransferase step 05 (No2) | 0.0075075 prot_Q03175 [cytoplasm] + pmet_r_0285 [lipid particle] => diphosphate [lipid particle] + octaprenyl diphosphate [lipid particle] | several | - | SRT1 [YMR101C] | -
r_0284No2: cis-prenyltransferase step 04 (No2) | 0.0075075 prot_Q03175 [cytoplasm] + pmet_r_0284 [lipid particle] => diphosphate [lipid particle] + heptaprenyl diphosphate [lipid particle] | several | - | SRT1 [YMR101C] | -
r_0283No2: cis-prenyltransferase step 03 (No2) | 0.0075075 prot_Q03175 [cytoplasm] + pmet_r_0283 [lipid particle] => diphosphate [lipid particle] + hexaprenyl diphosphate [lipid particle] | several | - | SRT1 [YMR101C] | -
r_0282No2: cis-prenyltransferase step 02 (No2) | 0.00081699 prot_Q03175 [cytoplasm] + pmet_r_0282 [lipid particle] => diphosphate [lipid particle] + pentaprenyl diphosphate [lipid particle] | several | - | SRT1 [YMR101C] | -
r_0281No2: cis-prenyltransferase step 01 (No2) | pmet_r_0281 [lipid particle] + 8.4175e-05 prot_Q03175 [cytoplasm] => diphosphate [lipid particle] + geranylgeranyl diphosphate [lipid particle] | several | - | SRT1 [YMR101C] | -
arm_r_0303: citrate to cis-aconitate(3-), cytoplasmic (arm) | citrate => pmet_r_0303 | cytoplasm | - | ACO2 [YJL200C] or ACO1 [YLR304C] | -
r_0303No1: citrate to cis-aconitate(3-), cytoplasmic (No1) | 2.9551e-10 prot_P39533 + pmet_r_0303 => cis-aconitate + H2O | cytoplasm | - | ACO2 [YJL200C] | -
arm_r_2305: cis-aconitate(3-) to isocitrate (arm) | cis-aconitate + H2O => pmet_r_2305 | cytoplasm | - | ACO2 [YJL200C] or ACO1 [YLR304C] | -
r_2305No1: cis-aconitate(3-) to isocitrate (No1) | 2.9551e-10 prot_P39533 + pmet_r_2305 => isocitrate | cytoplasm | - | ACO2 [YJL200C] | -
r_0662No1: isocitrate lyase (No1) | isocitrate + 3.2951e-05 prot_P28240 => glyoxylate + succinate | cytoplasm | - | ICL1 [YER065C] | -
arm_r_2305_REV: cis-aconitate(3-) to isocitrate (reversible) (arm) | isocitrate => pmet_r_2305_REV | cytoplasm | - | ACO2 [YJL200C] or ACO1 [YLR304C] | -
r_2305_REVNo1: cis-aconitate(3-) to isocitrate (reversible) (No1) | 2.9551e-10 prot_P39533 + pmet_r_2305_REV => cis-aconitate + H2O | cytoplasm | - | ACO2 [YJL200C] | -
arm_r_0303_REV: citrate to cis-aconitate(3-), cytoplasmic (reversible) (arm) | cis-aconitate + H2O => pmet_r_0303_REV | cytoplasm | - | ACO2 [YJL200C] or ACO1 [YLR304C] | -
r_0303_REVNo1: citrate to cis-aconitate(3-), cytoplasmic (reversible) (No1) | 2.9551e-10 prot_P39533 + pmet_r_0303_REV => citrate | cytoplasm | - | ACO2 [YJL200C] | -
r_0303_REVNo2: citrate to cis-aconitate(3-), cytoplasmic (reversible) (No2) | 2.4331e-06 prot_P19414 + pmet_r_0303_REV => citrate | cytoplasm | - | ACO1 [YLR304C] | -
r_2305_REVNo2: cis-aconitate(3-) to isocitrate (reversible) (No2) | 2.4331e-06 prot_P19414 + pmet_r_2305_REV => cis-aconitate + H2O | cytoplasm | - | ACO1 [YLR304C] | -
r_2305No2: cis-aconitate(3-) to isocitrate (No2) | 2.4331e-06 prot_P19414 + pmet_r_2305 => isocitrate | cytoplasm | - | ACO1 [YLR304C] | -
r_0303No2: citrate to cis-aconitate(3-), cytoplasmic (No2) | 2.4331e-06 prot_P19414 + pmet_r_0303 => cis-aconitate + H2O | cytoplasm | - | ACO1 [YLR304C] | -
r_0490No1: glycerol-3-phosphate dehydrogenase (fad) (No1) | FAD [mitochondrion] + glycerol 3-phosphate [mitochondrion] + 7.6628e-05 prot_P32191 [cytoplasm] => dihydroxyacetone phosphate [mitochondrion] + FADH2 [mitochondrion] | several | - | GUT2 [YIL155C] | -
arm_r_0492: glycerol-3-phosphate dehydrogenase (NAD) (arm) | dihydroxyacetone phosphate + H+ + NADH => pmet_r_0492 | mitochondrion | - | GPD1 [YDL022W] or GPD2 [YOL059W] | -
r_0492No1: glycerol-3-phosphate dehydrogenase (NAD) (No1) | 7.1225e-07 prot_Q00055 [cytoplasm] + pmet_r_0492 [mitochondrion] => glycerol 3-phosphate [mitochondrion] + NAD [mitochondrion] | several | - | GPD1 [YDL022W] | -
r_0492No2: glycerol-3-phosphate dehydrogenase (NAD) (No2) | 7.1225e-07 prot_P41911 [cytoplasm] + pmet_r_0492 [mitochondrion] => glycerol 3-phosphate [mitochondrion] + NAD [mitochondrion] | several | - | GPD2 [YOL059W] | -
r_0668No1: itaconate-CoA ligase (ADP-forming) (No1) | ATP [mitochondrion] + CoA [mitochondrion] + itaconate [mitochondrion] + 4.7241e-06 prot_P53312 [cytoplasm] + 4.7241e-06 prot_P53598 [cytoplasm] => ADP [mitochondrion] + itaconyl-CoA [mitochondrion] + phosphate [mitochondrion] | several | - | LSC2 [YGR244C] and LSC1 [YOR142W] | -
r_0668_REVNo1: itaconate-CoA ligase (ADP-forming) (reversible) (No1) | ADP [mitochondrion] + itaconyl-CoA [mitochondrion] + phosphate [mitochondrion] + 1.2626e-05 prot_P53312 [cytoplasm] + 1.2626e-05 prot_P53598 [cytoplasm] => ATP [mitochondrion] + CoA [mitochondrion] + itaconate [mitochondrion] | several | - | LSC2 [YGR244C] and LSC1 [YOR142W] | -
r_0802No1: nucleoside diphosphate kinase (No1) | ATP + dIDP + 1.3323e-07 prot_P36010 => ADP + dITP | cytoplasm | - | YNK1 [YKL067W] | -
r_0802_REVNo1: nucleoside diphosphate kinase (reversible) (No1) | ADP + dITP + 2.0886e-05 prot_P36010 => ATP + dIDP | cytoplasm | - | YNK1 [YKL067W] | -
r_0803No1: nucleoside diphosphate kinase (No1) | ATP + dUDP + 1.3323e-07 prot_P36010 => ADP + dUTP | cytoplasm | - | YNK1 [YKL067W] | -
r_0803_REVNo1: nucleoside diphosphate kinase (reversible) (No1) | ADP + dUTP + 2.0886e-05 prot_P36010 => ATP + dUDP | cytoplasm | - | YNK1 [YKL067W] | -
r_0950No1: guanosine phosphorylase (No1) | guanosine [mitochondrion] + phosphate [mitochondrion] + 4.7081e-06 prot_Q05788 [cytoplasm] => alpha-D-ribose 1-phosphate(2-) [mitochondrion] + guanine [mitochondrion] | several | - | PNP1 [YLR209C] | -
r_0950_REVNo1: guanosine phosphorylase (reversible) (No1) | alpha-D-ribose 1-phosphate(2-) [mitochondrion] + guanine [mitochondrion] + 1.7581e-06 prot_Q05788 [cytoplasm] => guanosine [mitochondrion] + phosphate [mitochondrion] | several | - | PNP1 [YLR209C] | -
r_1070No1: UDPglucose 4-epimerase (No1) | UDP-D-glucose + 2.864e-06 prot_P04397 => UDP-D-galactose | cytoplasm | - | GAL10 [YBR019C] | -
r_1070_REVNo1: UDPglucose 4-epimerase (reversible) (No1) | UDP-D-galactose + 2.864e-06 prot_P04397 => UDP-D-glucose | cytoplasm | - | GAL10 [YBR019C] | -
r_2440No1: CDP-diacylglycerol synthase (1-16:0, 2-16:1), mitochondrial membrane (No1) | phosphatidate (1-16:0, 2-16:1) [mitochondrial membrane] + CTP [mitochondrial membrane] + H+ [mitochondrial membrane] + 3.1141e-05 prot_P38221 [cytoplasm] => diphosphate [mitochondrial membrane] + CDP-diacylglycerol (1-16:0, 2-16:1) [mitochondrial membrane] | several | - | CDS1 [YBR029C] | -
r_2440_REVNo1: CDP-diacylglycerol synthase (1-16:0, 2-16:1), mitochondrial membrane (reversible) (No1) | diphosphate [mitochondrial membrane] + CDP-diacylglycerol (1-16:0, 2-16:1) [mitochondrial membrane] + 3.1141e-05 prot_P38221 [cytoplasm] => phosphatidate (1-16:0, 2-16:1) [mitochondrial membrane] + CTP [mitochondrial membrane] + H+ [mitochondrial membrane] | several | - | CDS1 [YBR029C] | -
r_2441No1: CDP-diacylglycerol synthase (1-16:1, 2-16:1), mitochondrial membrane (No1) | CTP [mitochondrial membrane] + H+ [mitochondrial membrane] + phosphatidate (1-16:1, 2-16:1) [mitochondrial membrane] + 3.1141e-05 prot_P38221 [cytoplasm] => diphosphate [mitochondrial membrane] + CDP-diacylglycerol (1-16:1, 2-16:1) [mitochondrial membrane] | several | - | CDS1 [YBR029C] | -
r_2441_REVNo1: CDP-diacylglycerol synthase (1-16:1, 2-16:1), mitochondrial membrane (reversible) (No1) | diphosphate [mitochondrial membrane] + CDP-diacylglycerol (1-16:1, 2-16:1) [mitochondrial membrane] + 3.1141e-05 prot_P38221 [cytoplasm] => CTP [mitochondrial membrane] + H+ [mitochondrial membrane] + phosphatidate (1-16:1, 2-16:1) [mitochondrial membrane] | several | - | CDS1 [YBR029C] | -
r_2442No1: CDP-diacylglycerol synthase (1-18:0, 2-16:1), mitochondrial membrane (No1) | CTP [mitochondrial membrane] + H+ [mitochondrial membrane] + phosphatidate (1-18:0, 2-16:1) [mitochondrial membrane] + 3.1141e-05 prot_P38221 [cytoplasm] => diphosphate [mitochondrial membrane] + CDP-diacylglycerol (1-18:0, 2-16:1) [mitochondrial membrane] | several | - | CDS1 [YBR029C] | -
r_2442_REVNo1: CDP-diacylglycerol synthase (1-18:0, 2-16:1), mitochondrial membrane (reversible) (No1) | diphosphate [mitochondrial membrane] + CDP-diacylglycerol (1-18:0, 2-16:1) [mitochondrial membrane] + 3.1141e-05 prot_P38221 [cytoplasm] => CTP [mitochondrial membrane] + H+ [mitochondrial membrane] + phosphatidate (1-18:0, 2-16:1) [mitochondrial membrane] | several | - | CDS1 [YBR029C] | -
r_2443No1: CDP-diacylglycerol synthase (1-18:1, 2-16:1), mitochondrial membrane (No1) | CTP [mitochondrial membrane] + H+ [mitochondrial membrane] + phosphatidate (1-18:1, 2-16:1) [mitochondrial membrane] + 3.1141e-05 prot_P38221 [cytoplasm] => diphosphate [mitochondrial membrane] + CDP-diacylglycerol (1-18:1, 2-16:1) [mitochondrial membrane] | several | - | CDS1 [YBR029C] | -
r_2443_REVNo1: CDP-diacylglycerol synthase (1-18:1, 2-16:1), mitochondrial membrane (reversible) (No1) | diphosphate [mitochondrial membrane] + CDP-diacylglycerol (1-18:1, 2-16:1) [mitochondrial membrane] + 3.1141e-05 prot_P38221 [cytoplasm] => CTP [mitochondrial membrane] + H+ [mitochondrial membrane] + phosphatidate (1-18:1, 2-16:1) [mitochondrial membrane] | several | - | CDS1 [YBR029C] | -
r_2444No1: CDP-diacylglycerol synthase (1-16:0, 2-18:1), mitochondrial membrane (No1) | CTP [mitochondrial membrane] + H+ [mitochondrial membrane] + phosphatidate (1-16:0, 2-18:1) [mitochondrial membrane] + 3.1141e-05 prot_P38221 [cytoplasm] => diphosphate [mitochondrial membrane] + CDP-diacylglycerol (1-16:0, 2-18:1) [mitochondrial membrane] | several | - | CDS1 [YBR029C] | -
r_2444_REVNo1: CDP-diacylglycerol synthase (1-16:0, 2-18:1), mitochondrial membrane (reversible) (No1) | diphosphate [mitochondrial membrane] + CDP-diacylglycerol (1-16:0, 2-18:1) [mitochondrial membrane] + 3.1141e-05 prot_P38221 [cytoplasm] => CTP [mitochondrial membrane] + H+ [mitochondrial membrane] + phosphatidate (1-16:0, 2-18:1) [mitochondrial membrane] | several | - | CDS1 [YBR029C] | -
r_2445No1: CDP-diacylglycerol synthase (1-16:1, 2-18:1), mitochondrial membrane (No1) | CTP [mitochondrial membrane] + H+ [mitochondrial membrane] + phosphatidate (1-16:1, 2-18:1) [mitochondrial membrane] + 3.1141e-05 prot_P38221 [cytoplasm] => diphosphate [mitochondrial membrane] + CDP-diacylglycerol (1-16:1, 2-18:1) [mitochondrial membrane] | several | - | CDS1 [YBR029C] | -
r_2445_REVNo1: CDP-diacylglycerol synthase (1-16:1, 2-18:1), mitochondrial membrane (reversible) (No1) | diphosphate [mitochondrial membrane] + CDP-diacylglycerol (1-16:1, 2-18:1) [mitochondrial membrane] + 3.1141e-05 prot_P38221 [cytoplasm] => CTP [mitochondrial membrane] + H+ [mitochondrial membrane] + phosphatidate (1-16:1, 2-18:1) [mitochondrial membrane] | several | - | CDS1 [YBR029C] | -